Cellular respiration > oxidative phosphorylation > NADH dehydrogenase complex > non-core modules > beta subcomplex > component NDUFB9
Calamus simplicifolius, MapMan bin assignment (PLAZA 5.0)

Identifier: 2.4.1.4.2.7
Parent bin: Cellular respiration > oxidative phosphorylation > NADH dehydrogenase complex > non-core modules > beta subcomplex

Genes assigned to this bin (2):
- CALSI_Maker00022761
- CALSI_Maker00030374
